A KEGG organism pathway
Organism: Cupriavidus malaysiensis (Prokaryotes > Bacteria > Betaproteobacteria > Cupriavidus)
Genes are placed on KEGG's reference pathway by orthology. The organism may not use every step.
Only part of this genome's gene assignments is listed here.

## Genes
- BKK80_33855: heat-shock protein Hsp20 [K13993]

Name of this pathway: Protein processing in endoplasmic reticulum - Cupriavidus malaysiensis
KEGG pathway cup04141
Class: Genetic Information Processing > Folding, sorting and degradation
